A KEGG organism pathway
Organism: Galbibacter sp. BG1 (Prokaryotes > Bacteria > Bacteroidota > Galbibacter)
Genes are placed on KEGG's reference pathway by orthology. The organism may not use every step.
Only part of this genome's gene assignments is listed here.

Reaction sequence 1:
1. Acetyl-CoA <=> Acetyl phosphate. Acetyl-CoA + Orthophosphate <=> CoA + Acetyl phosphate (R00230, EC 2.3.1.8). Catalysed by phosphate acetyltransferase: pta (HX109_16100).
2. Acetyl phosphate <=> Acetate. ATP + Acetate <=> ADP + Acetyl phosphate (R00315, EC 2.7.2.1). Catalysed by acetate kinase: HX109_16095.

Reaction sequence 2 (genes listed for only part of it):
1. Acetyl-CoA => Pyruvate. Reaction R01196 or R10866.
2. Pyruvate => Phosphoenolpyruvate. ATP + Pyruvate + H2O <=> AMP + Phosphoenolpyruvate + Orthophosphate (R00199, EC 2.7.9.2). Catalysed by pyruvate, water dikinase: HX109_03775.
3. Phosphoenolpyruvate => Oxaloacetate. Orthophosphate + Oxaloacetate <=> H2O + Phosphoenolpyruvate + CO2 (R00345, EC 4.1.1.31). Catalysed by phosphoenolpyruvate carboxylase: HX109_13700.
4. Oxaloacetate => (S)-Malate. (S)-Malate + NAD+ <=> Oxaloacetate + NADH + H+ (R00342, EC 1.1.1.37). Catalysed by malate dehydrogenase: mdh (HX109_11075).
5. (S)-Malate <=> Fumarate. (S)-Malate <=> Fumarate + H2O (R01082, EC 4.2.1.2). Catalysed by fumarate hydratase, class II: fumC (HX109_15735).
6. Fumarate <=> Succinate. Quinone + Succinate <=> Hydroquinone + Fumarate (R02164, EC 1.3.5.1). Catalysed by succinate dehydrogenase flavoprotein subunit: HX109_06425; succinate dehydrogenase iron-sulfur subunit: HX109_06420.
7. Succinate => Succinyl-CoA. ATP + Succinate + CoA <=> ADP + Orthophosphate + Succinyl-CoA (R00405, EC 6.2.1.5). Catalysed by succinyl-CoA synthetase alpha subunit: sucD (HX109_14785); succinyl-CoA synthetase beta subunit: sucC (HX109_00650).
8. Succinyl-CoA => 2-Oxoglutarate. Reaction R01197.
9. 2-Oxoglutarate => Isocitrate. Isocitrate + NADP+ <=> 2-Oxoglutarate + CO2 + NADPH + H+ (R00267, EC 1.1.1.42). Catalysed by isocitrate dehydrogenase: HX109_01390.
10. Isocitrate => cis-Aconitate. Isocitrate <=> cis-Aconitate + H2O (R01900, EC 4.2.1.3). Catalysed by aconitate hydratase A / 2-methylisocitrate dehydratase: HX109_00820.
11. cis-Aconitate => Citrate. Citrate <=> cis-Aconitate + H2O (R01325, EC 4.2.1.3). Catalysed by aconitate hydratase A / 2-methylisocitrate dehydratase: HX109_00820.
12. Citrate => (3S)-Citryl-CoA. Reaction R01322.
13. (3S)-Citryl-CoA => Oxaloacetate + Acetyl-CoA. Reaction R00354.

Further reactions:
- Acetyl-CoA => Malonyl-CoA. ATP + Acetyl-CoA + HCO3- <=> ADP + Orthophosphate + Malonyl-CoA (R00742, EC 6.4.1.2). Catalysed by acetyl-CoA carboxylase, biotin carboxylase subunit: accC (HX109_05210); acetyl-CoA carboxylase carboxyl transferase subunit alpha: HX109_01815; acetyl-CoA carboxylase carboxyl transferase subunit beta: HX109_09910; acetyl-CoA carboxylase biotin carboxyl carrier protein: accB (HX109_05205).
- (S)-Methylmalonyl-CoA => (R)-Methylmalonyl-CoA. (R)-Methylmalonyl-CoA <=> (S)-Methylmalonyl-CoA (R02765, EC 5.1.99.1). Catalysed by methylmalonyl-CoA/ethylmalonyl-CoA epimerase: mce (HX109_06050).
- (R)-Methylmalonyl-CoA <=> Succinyl-CoA (R00833, EC 5.4.99.2). Catalysed by methylmalonyl-CoA mutase: scpA (HX109_11385), HX109_11390.
- Acetoacetyl-CoA => Acetyl-CoA. 2 Acetyl-CoA <=> CoA + Acetoacetyl-CoA (R00238, EC 2.3.1.9). Catalysed by acetyl-CoA C-acetyltransferase: HX109_10550.
- 10-Formyltetrahydrofolate => 5,10-Methenyltetrahydrofolate. 5,10-Methenyltetrahydrofolate + H2O <=> 10-Formyltetrahydrofolate + H+ (R01655, EC 3.5.4.9). Catalysed by methylenetetrahydrofolate dehydrogenase (NADP+) / methenyltetrahydrofolate cyclohydrolase: HX109_02630.
- 5,10-Methenyltetrahydrofolate => 5,10-Methylenetetrahydrofolate. 5,10-Methylenetetrahydrofolate + NADP+ <=> 5,10-Methenyltetrahydrofolate + NADPH (R01220, EC 1.5.1.5). Catalysed by methylenetetrahydrofolate dehydrogenase (NADP+) / methenyltetrahydrofolate cyclohydrolase: HX109_02630.
- 5,10-Methylenetetrahydrofolate => 5-Methyltetrahydrofolate. 5-Methyltetrahydrofolate + NAD+ <=> 5,10-Methylenetetrahydrofolate + NADH + H+ (R07168, EC 1.5.1.54). Catalysed by methylenetetrahydrofolate reductase (NADH): metF (HX109_09445).
- Acetate => Acetyl-CoA. ATP + Acetate + CoA <=> AMP + Diphosphate + Acetyl-CoA (R00235, EC 6.2.1.1). Catalysed by acetyl-CoA synthetase: acs (HX109_10225).

The pathway described above: Carbon fixation pathways in prokaryotes - Galbibacter sp. BG1
KEGG pathway gaa00720
Class: Metabolism > Energy metabolism

Modules complete in this genome:
- Phosphate acetyltransferase-acetate kinase pathway, acetyl-CoA => acetate (M00579)
